One subsystem of AGORA2 Clostridium aerotolerans DSM 5434, a genome-scale metabolic model of Clostridium aerotolerans DSM 5434, version 2.01: 8 reactions and 13 genes.

1. acetyl-CoA C-acyltransferase (butanoyl-CoA) (r), EC 2.3.1.16
   Acetyl-CoA + Butanoyl-CoA ⇌ 3-Oxohexanoyl-CoA + CoA  (cytosol)
   Genes: (T546_RS0100480 or T546_RS0110900 or T546_RS0103855) or (T546_RS0110900 or T546_RS0103855 or T546_RS0100480)

2. acetyl-CoA C-acyltransferase (hexanoyl-CoA) (r), EC 2.3.1.16
   Acetyl-CoA + Hexanoyl-CoA (n-C6:0CoA) ⇌ 3-Oxooctanoyl-CoA + CoA  (cytosol)
   Genes: T546_RS0103855 or T546_RS0110900 or T546_RS0100480

3. acetyl-CoA C-acyltransferase (octanoyl-CoA) (r), EC 2.3.1.16
   Acetyl-CoA + Octanoyl-CoA (n-C8:0CoA) ⇌ 3-Oxodecanoyl-CoA + CoA  (cytosol)
   Genes: T546_RS0100480 or T546_RS0110900 or T546_RS0103855

4. acetyl-CoA C-acyltransferase (decanoyl-CoA) (r), EC 2.3.1.16
   Acetyl-CoA + Decanoyl-CoA (n-C10:0CoA) ⇌ 3-Oxododecanoyl-CoA + CoA  (cytosol)
   Genes: T546_RS0110900 or T546_RS0103855 or T546_RS0100480

5. acetyl-CoA C-acyltransferase (dodecanoyl-CoA) (r), EC 2.3.1.16
   Acetyl-CoA + Dodecanoyl-CoA (n-C12:0CoA) ⇌ 3-Oxotetradecanoyl-CoA + CoA  (cytosol)
   Genes: T546_RS0110900 or T546_RS0103855 or T546_RS0100480

6. acetyl-CoA C-acyltransferase (tetradecanoyl-CoA) (r), EC 2.3.1.16
   Acetyl-CoA + Tetradecanoyl-CoA (n-C14:0CoA) ⇌ 3-oxopalmitoyl-CoA(4-) + CoA  (cytosol)
   Genes: T546_RS0100480 or T546_RS0103855 or T546_RS0110900

7. Acetyl Coenzyme A Acp Transacylase, EC 2.3.1.38
   acyl carrier protein + Acetyl-CoA ⇌ Acetyl-ACP + CoA  (cytosol)
   Genes: (T546_RS0110345 or T546_RS0116435) and (T546_RS0110205 or T546_RS0110420 or T546_RS0116460 or T546_RS0110745 or T546_RS0110240)

8. Malonyl Coenzyme A-Acp Transacylase, EC 2.3.1.85
   acyl carrier protein + Malonyl-CoA ⇌ CoA + Malonyl-[acyl-carrier protein]  (cytosol)
   Genes: T546_RS0110185 or T546_RS0110455 or T546_RS0116450

Genes: T546_RS0100480, T546_RS0110900, T546_RS0103855, T546_RS0110345, T546_RS0116435, T546_RS0110205, T546_RS0110420, T546_RS0116460, T546_RS0110745, T546_RS0110240, T546_RS0110185, T546_RS0110455, T546_RS0116450

Subsystem: Fatty acid oxidation